N(7)-methylguanine-tRNA biosynthesis in Phytophthora infestans T30-4

Class: tRNA modification. Proteins placed by automatic annotation (unreviewed entries).

Member: tRNA (guanine(46)-N(7))-methyltransferase (EC 2.1.1.33). Genes: PITG_01813 (D0MU55)
  guanosine(46) in tRNA + S-adenosyl-L-methionine = N(7)-methylguanosine(46) in tRNA + S-adenosyl-L-homocysteine [RHEA:42708]
Other members. Genes: PITG_18304 (D0NXU5)
